Organism: Uria aalge. Proteins placed by automatic annotation (unreviewed entries).

Member: hexokinase (EC 2.7.1.1); glucokinase (EC 2.7.1.2). Genes: Hk1_1 (URIAAL_R06170, A0A7L3TP98), Hk1_0 (URIAAL_R06153, A0A7L3TPB9), Hk2 (URIAAL_R02897, A0A7L3UNL1)
  D-glucose + ATP = D-glucose 6-phosphate + ADP + H(+) [RHEA:17825]
  a D-hexose + ATP = a D-hexose 6-phosphate + ADP + H(+) [RHEA:22740]
  D-fructose + ATP = D-fructose 6-phosphate + ADP + H(+) [RHEA:16125]
Member: hexokinase (EC 2.7.1.1); glucokinase (EC 2.7.1.2). Genes: Hk3 (URIAAL_R05857, A0A7L3TUY8), Gck (URIAAL_R03820, A0A7L3UN92)
  D-glucose + ATP = D-glucose 6-phosphate + ADP + H(+) [RHEA:17825]
  a D-hexose + ATP = a D-hexose 6-phosphate + ADP + H(+) [RHEA:22740]
  D-fructose + ATP = D-fructose 6-phosphate + ADP + H(+) [RHEA:16125]
  D-mannose + ATP = D-mannose 6-phosphate + ADP + H(+) [RHEA:11028]

Pathway: hexose metabolism (carbohydrate metabolism) in Uria aalge.
